Pathway: Nitrogen metabolism - Bradyrhizobium symbiodeficiens
KEGG pathway bsym00910
Organism: Bradyrhizobium symbiodeficiens (Prokaryotes > Bacteria > Alphaproteobacteria > Bradyrhizobium)
Genes are placed on KEGG's reference pathway by orthology. The organism may not use every step.
Class: Metabolism > Energy metabolism

The biological process of the nitrogen cycle is a complex interplay among many microorganisms catalyzing different reactions, where nitrogen is found in various oxidation states ranging from +5 in nitrate to -3 in ammonia. The core nitrogen cycle involves four reduction pathways and two oxidation pathways. Nitrogen fixation is the process of reducing atmospheric molecular nitrogen to ammonia, a biologically useful reduced form incorporated into amino acids and other vital compounds. The ability of fixing atmospheric nitrogen by the nitrogenase enzyme complex is present in restricted prokaryotes (diazotrophs). The other reduction pathways are assimilatory nitrate reduction and dissimilatory nitrate reduction both for conversion to ammonia, and denitrification. Denitrification is a respiration in which nitrate or nitrite is reduced as a terminal electron acceptor under low oxygen or anoxic conditions, producing gaseous nitrogen compounds (N2, NO and N2O) to the atmosphere. The two oxidation pathways are nitrification and anaerobic ammonium oxidation (anammox). Nitrification is the oxidation of ammonia (NH3) with oxygen into nitrite followed by the oxidation of nitrite into nitrate. The first step is performed by ammonia-oxidizing microorganisms (e.g., Nitrosomonas and Nitrosococcus) and the second step by nitrite-oxidizing microorganisms (e.g., Nitrobacter). Anammox is a biochemical process of oxidizing ammonium (NH4+) into dinitrogen gas (N2) using nitrite as an electron acceptor. It occurs in the anammoxosome, a membrane bound compartment inside the cytoplasm, of anammox bacteria (e.g., Planctomycetes).

Assimilatory nitrate reduction, nitrate => ammonia (module M00531, complete in this genome)
(1) Nitrate <=> Nitrite. Nitrite + Acceptor + H2O <=> Nitrate + Reduced acceptor (R00798, EC 1.7.99.-). Catalysed by assimilatory nitrate reductase catalytic subunit: CIT39_07705; nitrate reductase (cytochrome): napA (CIT39_25460); nitrate reductase (cytochrome), electron transfer subunit: CIT39_25465.
(2) Nitrite => Ammonia. Ammonia + 2 H2O + 6 Oxidized ferredoxin <=> Nitrite + 6 Reduced ferredoxin + 6 H+ (R00790, EC 1.7.7.1). Catalysed by ferredoxin-nitrite reductase: CIT39_14765. Alternatively: Ammonia + 3 NAD+ + 2 H2O <=> Nitrite + 3 NADH + 3 H+ (R00787, EC 1.7.1.4). Catalysed by nitrite reductase [NAD(P)H] large subunit: CIT39_07700. Alternatively: Ammonia + 3 NADP+ + 2 H2O <=> Nitrite + 3 NADPH + 3 H+ (R00789, EC 1.7.1.4). Catalysed by nitrite reductase [NAD(P)H] large subunit: CIT39_07700.

Denitrification, nitrate => nitrogen (module M00529, partly present)
(1) Nitrate <=> Nitrite. Reaction R00798 (CIT39_07705, napA, CIT39_25465), as in step 1 of module M00531.
  Alternative to step 1: Nitrate => Nitrite. 2 Ferrocytochrome + Nitrate <=> 2 Ferricytochrome + Nitrite + H2O (R03071, EC 1.9.6.1). Catalysed by nitrate reductase (cytochrome): napA.
(2) Nitrite => Nitric oxide. Nitric oxide + H2O + Ferricytochrome c <=> Nitrite + Ferrocytochrome c + H+ (R00783, EC 1.7.2.1). Catalysed by nitrite reductase (NO-forming): nirK (CIT39_25720). Alternatively: Nitric oxide + H2O + Oxidized azurin <=> Nitrite + Reduced azurin + H+ (R00785, EC 1.7.2.1). Catalysed by nitrite reductase (NO-forming): nirK.
(3) Nitric oxide => Nitrous oxide. 2 Nitric oxide + 2 Ferrocytochrome c + 2 H+ <=> Nitrous oxide + 2 Ferricytochrome c + H2O (R00294, EC 1.7.2.5). Catalysed by nitric oxide reductase subunit C: CIT39_09650; nitric oxide reductase subunit B: CIT39_09655.
(4) Nitrous oxide => Nitrogen. Reaction R02804. No gene is listed for this step.

Further reactions
  Ammonia => L-Glutamine. ATP + L-Glutamate + Ammonia <=> ADP + Orthophosphate + L-Glutamine (R00253, EC 6.3.1.2). Catalysed by glutamine synthetase: glnA (CIT39_16415), CIT39_29200, CIT39_12725.
  L-Glutamate <=> Ammonia. L-Glutamate + NADP+ + H2O <=> 2-Oxoglutarate + Ammonia + NADPH + H+ (R00248, EC 1.4.1.13). Catalysed by glutamate synthase (NADPH) large chain: gltB (CIT39_01675); glutamate synthase (NADPH) small chain: CIT39_01670.
  L-Glutamine => L-Glutamate. 2 L-Glutamate + NADP+ <=> L-Glutamine + 2-Oxoglutarate + NADPH + H+ (R00114, EC 1.4.1.13). Catalysed by glutamate synthase (NADPH) large chain: gltB; glutamate synthase (NADPH) small chain: CIT39_01670.
  CO2 => HCO3-. HCO3- + H+ <=> CO2 + H2O (R10092, EC 4.2.1.1). Catalysed by carbonic anhydrase: CIT39_16050, CIT39_31965; carbonic anhydrase: CIT39_28855.
  HCO3- + Cyanate => Carbamate. Cyanate + H+ + HCO3- <=> CO2 + Carbamate (R03546, EC 4.2.1.104). Catalysed by cyanate lyase: cynS (CIT39_19980).
  2-Nitropropane => Nitrite. Ethylnitronate + Oxygen + Reduced FMN <=> Acetaldehyde + Nitrite + FMN + H2O (R00025, EC 1.13.12.16). Catalysed by nitronate monooxygenase: CIT39_17040, CIT39_17045, CIT39_27680, CIT39_27705.
  Formamide => Ammonia + Formate. Formamide + H2O <=> Formate + Ammonia (R00524, EC 3.5.1.49). Catalysed by formamidase: fmdA (CIT39_29715).
  Nitrile => Ammonia. Nitrile + 2 H2O <=> Carboxylate + Ammonia (R00540, EC 3.5.5.1). Catalysed by nitrilase: CIT39_17375.
  Nitroalkane => Nitrite. Nitroalkane + H2O + Oxygen <=> Aldehyde + Nitrite + Hydrogen peroxide (R10388, EC 1.7.3.1). Catalysed by nitroalkane oxidase: CIT39_16315.
  Nitroalkane => Nitrite. Nitroalkane + H2O + Oxygen <=> Ketone + Nitrite + Hydrogen peroxide (R10389, EC 1.7.3.1). Catalysed by nitroalkane oxidase: CIT39_16315.

Other genes on the map
  CIT39_07690: MFS transporter [K02575]
  CIT39_07675: CmpA/NrtA family ABC transporter substrate-binding protein [K15576]
  CIT39_19995: CmpA/NrtA family ABC transporter substrate-binding protein [K15576]
  ntrB (CIT39_07680): nitrate ABC transporter permease [K15577]
  ntrB (CIT39_19990): nitrate ABC transporter permease [K15577]
  CIT39_07685: ABC transporter ATP-binding protein [K15578; EC 7.3.2.4]
  CIT39_19985: ABC transporter ATP-binding protein [K15578; EC 7.3.2.4]

Compounds on the reference map, across all species
Oxygen; CO2; Ammonia; L-Glutamate; Formate; L-Glutamine; Nitrite; Carbamoyl phosphate; Hydroxylamine; Nitrate; HCO3-; Formamide; Nitric oxide; Nitrogen; Nitrile; Nitrous oxide; Cyanate; Carbamate; Hydrazine; Nitroalkane

Modules complete in this genome
  Assimilatory nitrate reduction, nitrate => ammonia (M00531)

Related pathways
  Arginine biosynthesis; Alanine, aspartate and glutamate metabolism; Cyanoamino acid metabolism; Glyoxylate and dicarboxylate metabolism; Methane metabolism; Other carbon fixation pathways
